Glycolysis in Palleronia caenipelagi

Class: Carbohydrate degradation. Proteins placed by automatic annotation (unreviewed entries).

Sub-pathway: D-glyceraldehyde 3-phosphate and glycerone phosphate from D-glucose
Step 2 of 4: glucose-6-phosphate isomerase (EC 5.3.1.9). Genes: pgi (FEV53_11590, A0A547PXK0)
  alpha-D-glucose 6-phosphate = beta-D-fructose 6-phosphate [RHEA:11816]

Sub-pathway: D-glyceraldehyde 3-phosphate from glycerone phosphate
Step 1 of 1: triose-phosphate isomerase (EC 5.3.1.1). Genes: tpiA (FEV53_02730, A0A547Q9M7)
  D-glyceraldehyde 3-phosphate = dihydroxyacetone phosphate [RHEA:18585]

Sub-pathway: pyruvate from D-glyceraldehyde 3-phosphate
Step 2 of 5: phosphoglycerate kinase (EC 2.7.2.3). Genes: pgk (FEV53_10785, A0A547Q080)
  (2R)-3-phosphoglycerate + ATP = (2R)-3-phospho-glyceroyl phosphate + ADP [RHEA:14801]
Step 3 of 5: phosphoglycerate mutase (2,3-diphosphoglycerate-dependent) (EC 5.4.2.11); phosphoglycerate mutase (2,3-diphosphoglycerate-independent) (EC 5.4.2.12). Genes: gpmI (FEV53_08000, A0A547Q5L2)
  (2R)-2-phosphoglycerate = (2R)-3-phosphoglycerate [RHEA:15901]
Step 4 of 5: phosphopyruvate hydratase (EC 4.2.1.11). Genes: eno (FEV53_17570, A0A547PM23)
  (2R)-2-phosphoglycerate = phosphoenolpyruvate + H2O [RHEA:10164]
Step 5 of 5: pyruvate kinase (EC 2.7.1.40). Genes: pyk (FEV53_08095, A0A547Q5N0)
  pyruvate + ATP = phosphoenolpyruvate + ADP + H(+) [RHEA:18157]
